Fatty acid metabolism in Trogon melanurus

Class: Lipid metabolism. Proteins placed by automatic annotation (unreviewed entries).

Member: palmitoyl-CoA hydrolase (EC 3.1.2.2). Genes: Acot11 (TROMEL_R03526, A0A7L0E1Z9)
  hexadecanoyl-CoA + H2O = hexadecanoate + CoA + H(+) [RHEA:16645]
  tetradecanoyl-CoA + H2O = tetradecanoate + CoA + H(+) [RHEA:40119]
  dodecanoyl-CoA + H2O = dodecanoate + CoA + H(+) [RHEA:30135]
  butanoyl-CoA + H2O = butanoate + CoA + H(+) [RHEA:40111]
Member: acetyl-CoA hydrolase (EC 3.1.2.1). Genes: Acot12 (TROMEL_R02489, A0A7L0E8J3)
  butanoyl-CoA + H2O = butanoate + CoA + H(+) [RHEA:40111]
  hexanoyl-CoA + H2O = hexanoate + CoA + H(+) [RHEA:40115]
  acetyl-CoA + H2O = acetate + CoA + H(+) [RHEA:20289]
Other members. Genes: Tmem189 (TROMEL_R05521, A0A7L0EHL9)
